Organism: Lonchura striata. Proteins placed by automatic annotation (unreviewed entries).

Member: carnitine O-palmitoyltransferase (EC 2.3.1.21). Genes: CPT1B (RLOC_00014126, A0A218UAL9), CPT1A (RLOC_00014872, A0A218UY05)
  (R)-carnitine + hexadecanoyl-CoA = O-hexadecanoyl-(R)-carnitine + CoA [RHEA:12661]
Member: carnitine O-palmitoyltransferase (EC 2.3.1.21); carnitine O-octanoyltransferase (EC 2.3.1.137). Genes: CPT2 (RLOC_00002359, A0A218VF30)
  (R)-carnitine + hexadecanoyl-CoA = O-hexadecanoyl-(R)-carnitine + CoA [RHEA:12661]
  octanoyl-CoA + (R)-carnitine = O-octanoyl-(R)-carnitine + CoA [RHEA:17177]
  4,8-dimethylnonanoyl-CoA + (R)-carnitine = O-4,8-dimethylnonanoyl-(R)-carnitine + CoA [RHEA:44860]
  tetradecanoyl-CoA + (R)-carnitine = O-tetradecanoyl-(R)-carnitine + CoA [RHEA:44832]
  (R)-carnitine + (9Z)-octadecenoyl-CoA = O-(9Z)-octadecenoyl-(R)-carnitine + CoA [RHEA:44856]
  eicosanoyl-CoA + (R)-carnitine = O-eicosanoyl-(R)-carnitine + CoA [RHEA:44844]
  (5Z)-tetradecenoyl-CoA + (R)-carnitine = O-(5Z)-tetradecenoyl-(R)-carnitine + CoA [RHEA:44852]
  decanoyl-CoA + (R)-carnitine = O-decanoyl-(R)-carnitine + CoA [RHEA:44828]
  (R)-carnitine + octadecanoyl-CoA = O-octadecanoyl-(R)-carnitine + CoA [RHEA:44840]
  (9Z)-tetradecenoyl-CoA + (R)-carnitine = O-(9Z)-tetradecenoyl-(R)-carnitine + CoA [RHEA:44848]
  dodecanoyl-CoA + (R)-carnitine = O-dodecanoyl-R-carnitine + CoA [RHEA:40279]
Member: carnitine O-octanoyltransferase (EC 2.3.1.137). Genes: CROT (RLOC_00011590, A0A218V182)
  octanoyl-CoA + (R)-carnitine = O-octanoyl-(R)-carnitine + CoA [RHEA:17177]
  4,8-dimethylnonanoyl-CoA + (R)-carnitine = O-4,8-dimethylnonanoyl-(R)-carnitine + CoA [RHEA:44860]
Member: 3-hydroxyacyl-CoA dehydrogenase (EC 1.1.1.35); enoyl-CoA hydratase (EC 4.2.1.17); Delta(3)-Delta(2)-enoyl-CoA isomerase (EC 5.3.3.8). Genes: EHHADH (RLOC_00009207, A0A218UJE2)
  a (3S)-3-hydroxyacyl-CoA + NAD(+) = a 3-oxoacyl-CoA + NADH + H(+) [RHEA:22432]
  a 4-saturated-(3S)-3-hydroxyacyl-CoA = a (3E)-enoyl-CoA + H2O [RHEA:20724]
  a (3E)-enoyl-CoA = a 4-saturated (2E)-enoyl-CoA [RHEA:45228]
  a (3Z)-enoyl-CoA = a 4-saturated (2E)-enoyl-CoA [RHEA:45900]
  (3S)-hydroxyhexadecanoyl-CoA + NAD(+) = 3-oxohexadecanoyl-CoA + NADH + H(+) [RHEA:31159]
  (3S)-hydroxyhexanoyl-CoA = (2E)-hexenoyl-CoA + H2O [RHEA:30547]
  (3S)-hydroxydecanoyl-CoA = (2E)-decenoyl-CoA + H2O [RHEA:31191]
  (3S)-hydroxydecanoyl-CoA + NAD(+) = 3-oxodecanoyl-CoA + NADH + H(+) [RHEA:31187]
  (3E)-decenoyl-CoA = (2E)-decenoyl-CoA [RHEA:45752]
  (3E)-hexenoyl-CoA = (2E)-hexenoyl-CoA [RHEA:45736]
  (3S)-hydroxyhexadecanoyl-CoA = (2E)-hexadecenoyl-CoA + H2O [RHEA:31163]
  (3E,5Z)-octadienoyl-CoA = (2E,5Z)-octadienoyl-CoA [RHEA:49932]
  (3Z)-hexenoyl-CoA = (2E)-hexenoyl-CoA [RHEA:45748]
  (3E,5Z)-tetradecadienoyl-CoA = (2E,5Z)-tetradecadienoyl-CoA [RHEA:47464]
  (2E)-hexadecenedioyl-CoA + H2O = (3S)-hydroxyhexadecanedioyl-CoA [RHEA:40259]
  (2S,3S)-3-hydroxy-2-methylbutanoyl-CoA = (2E)-2-methylbut-2-enoyl-CoA + H2O [RHEA:31119]
  (3S)-hydroxyhexadecanedioyl-CoA + NAD(+) = 3-oxohexadecanedioyl-CoA + NADH + H(+) [RHEA:40267]
Member. Genes: HADHA (RLOC_00014354, A0A218UCA7)
  (3S)-hydroxyhexadecanoyl-CoA + NAD(+) = 3-oxohexadecanoyl-CoA + NADH + H(+) [RHEA:31159]
  (3S)-hydroxydecanoyl-CoA + NAD(+) = 3-oxodecanoyl-CoA + NADH + H(+) [RHEA:31187]
  (3S)-hydroxyhexadecanoyl-CoA = (2E)-hexadecenoyl-CoA + H2O [RHEA:31163]
Member. Genes: CHAT (RLOC_00011664, A0A218UJG1)
  4,8-dimethylnonanoyl-CoA + (R)-carnitine = O-4,8-dimethylnonanoyl-(R)-carnitine + CoA [RHEA:44860]
Other members. Genes: HSD17B4 (RLOC_00000506, A0A218V5H2)

Pathway: fatty acid beta-oxidation (lipid metabolism) in Lonchura striata.
